Glycogen biosynthesis in Pseudomonas bijieensis

Class: Glycan biosynthesis. Proteins placed by automatic annotation (unreviewed entries).

Member: starch synthase (EC 2.4.1.21). Genes: glgA (GN234_02415, A0A6N1C6S0)
  [(1->4)-alpha-D-glucosyl](n) + ADP-alpha-D-glucose = [(1->4)-alpha-D-glucosyl](n+1) + ADP + H(+) [RHEA:18189]
Other members. Genes: glgB (GN234_07645, A0A6N1C9H4)
